# Cationic antimicrobial peptide (CAMP) resistance - Nostoc carneum
KEGG pathway ncw01503
Organism: Nostoc carneum (Prokaryotes > Bacteria > Cyanobacteriota > Nostoc)
Derived from the reference map by orthology, which does not show that the pathway is active here.
Only part of this genome's gene assignments is listed here.
Class: Human Diseases > Drug resistance: antimicrobial

Interactions and regulation (reference wiring, genes placed by orthology)
- Key: -> activation, -| inhibition, => induced expression, =| repressed expression, --- binding, -+- dissociation, ..> indirect effect, -/- lost interaction, ... state change.
- NIES2107_00530 [acrA] group (NIES2107_00530 [acrA], NIES2107_02380 [acrA], NIES2107_08060 [acrA], NIES2107_26940 [acrA], NIES2107_70350 [acrA]) --- NIES2107_00540 [acrB] group (NIES2107_00540 [acrB], NIES2107_02370 [acrB], NIES2107_08070 [acrB], NIES2107_26950 [acrB], NIES2107_70360 [acrB])
- NIES2107_18190 [lpxA] -> KDO2-lipid A

Genes
- NIES2107_18190: UDP-N-acetylglucosamine acyltransferase [K00677; EC 2.3.1.129]
- NIES2107_01400: cell wall hydrolase/autolysin [K01448; EC 3.5.1.28]
- NIES2107_00530: putative efflux transporter, RND family, MFP subunit protein [K03585]
- NIES2107_02380: RND family efflux transporter MFP subunit [K03585]
- NIES2107_08060: RND family efflux transporter MFP subunit [K03585]
- NIES2107_26940: RND family efflux transporter MFP subunit [K03585]
- NIES2107_70350: secretion protein HlyD [K03585]
- NIES2107_00540: acriflavin resistance protein [K18138]
- NIES2107_02370: acriflavin resistance protein [K18138]
- NIES2107_08070: acriflavin resistance protein [K18138]
- NIES2107_26950: transporter [K18138]
- NIES2107_70360: Hydrophobe\/amphiphile efflux-1 HAE1 [K18138]
